Protein neddylation in Trichoplusia ni

Class: Protein modification. Proteins placed by automatic annotation (unreviewed entries).

Other members. Genes: LOC113495846 (A0A7E5VQM0), LOC113506420 (A0A7E5WX37)
